One subsystem of 2711221.3 (emmamglass/ProbioticsAndWomensHealth), a genome-scale metabolic model of Vibrio ziniensis: 3 reactions and 3 genes.
The model file names no subsystems; reactions are grouped by the subsystem or pathway that their identifiers have in BiGG, VMH, KEGG or MetaCyc, so a group may be only a fragment of its pathway.
Identifiers like noa:BKM31_32915 are KEGG genes, often of other species, which seem to stand in for this genome's matching genes.

- beta-D-Glucosyl-2-coumarinate + H2O ⇌ 2-Coumarinate + beta-D-Glucose in the cytosol. Beta-D-Glucosyl-2-Coumarinate Glucohydrolase (EC 3.2.1.21), encoded by noa:BKM31_32915 or now:GBF35_11770.
- 4-Coumarate + H+ → 4-Vinylphenol + CO2 in the cytosol. phenylacrylic acid decarboxylase (EC 4.1.1.-), encoded by vfl:AL536_22260.
- Caffeate + H+ → 3,4-Dihydroxystyrene + CO2 in the cytosol. rxn02415 (EC 4.1.1.-), encoded by vfl:AL536_22260.

Genes: noa:BKM31_32915, now:GBF35_11770, vfl:AL536_22260

Subsystem: Phenylpropanoid biosynthesis